L-arabinan degradation in Pseudovirgaria hyperparasitica

Class: Glycan metabolism. Proteins placed by automatic annotation (unreviewed entries).

Other members. Genes: EJ05DRAFT_445640 (A0A6A6VS33), EJ05DRAFT_445219 (A0A6A6VVE6), EJ05DRAFT_509951 (A0A6A6W959), EJ05DRAFT_474990 (A0A6A6WBA7), EJ05DRAFT_473016 (A0A6A6WK16)
